MapMan bin: Cell cycle organisation > mitosis and meiosis > sister chromatid separation > spindle assembly checkpoint machinery > mitotic checkpoint kinase (BUB1)
Species: Sorghum bicolor
Database: MapMan bin assignment (PLAZA 5.0)
Identifier: 13.3.4.5.1
Parent bin: Cell cycle organisation > mitosis and meiosis > sister chromatid separation > spindle assembly checkpoint machinery

Genes assigned to this bin (1):
- LOC8077487 (mitotic checkpoint serine/threonine-protein kinase BUB1)
